MapMan bin: Lipid metabolism > fatty acid biosynthesis > plastidial fatty acid synthase (ptFAS) system > termination of fatty acid chains
Species: Ananas comosus
Database: MapMan bin assignment (PLAZA 5.0)
Identifier: 5.1.4.7
Parent bin: Lipid metabolism > fatty acid biosynthesis > plastidial fatty acid synthase (ptFAS) system
Child terms with annotated genes: Lipid metabolism > fatty acid biosynthesis > plastidial fatty acid synthase (ptFAS) system > termination of fatty acid chains > oleoyl-ACP thioesterase (FATA) (1); Lipid metabolism > fatty acid biosynthesis > plastidial fatty acid synthase (ptFAS) system > termination of fatty acid chains > palmitoyl-ACP thioesterase (FATB) (3)

Lipid metabolism > fatty acid biosynthesis > plastidial fatty acid synthase (ptFAS) system > termination of fatty acid chains > oleoyl-ACP thioesterase (FATA) (1):
- Aco006639

Lipid metabolism > fatty acid biosynthesis > plastidial fatty acid synthase (ptFAS) system > termination of fatty acid chains > palmitoyl-ACP thioesterase (FATB) (3):
LOC109710515, LOC109714219, LOC109716508
